One subsystem of EMBL GEMs Niastella vici DJ57, a genome-scale metabolic model of Niastella vici DJ57: 12 reactions and 6 genes.
The model file names no subsystems; reactions are grouped by the subsystem or pathway that their identifiers have in BiGG, VMH, KEGG or MetaCyc, so a group may be only a fragment of its pathway.

- H2O + Two linked disacharide pentapeptide and tripeptide murein units (uncrosslinked, middle of chain) => D-Alanine + Two linked disacharide tetrapeptide and tripeptide murein units (uncrosslinked, middle of chain) in the periplasm. Murein D,D-carboxypeptidase (murein5p3p) (periplasm) (EC 3.4.16.4), encoded by WP_081147948.1.
- H2O + Two linked disacharide tetrapeptide and tripeptide murein units (uncrosslinked, middle of chain) => D-Alanine + Two linked disacharide tripeptide murein units (uncrosslinked, middle of chain) in the periplasm. Murein L,D-carboxypeptidase (murein4p3p) (periplasm) (EC 3.4.17.13), no gene assigned.
- 2 Undecaprenyl-diphospho-N-acetylmuramoyl-(N-acetylglucosamine)-L-ala-D-glu-meso-2,6-diaminopimeloyl-D-ala-D-ala [cytosol] => 2 H+ [cytosol] + 2 Undecaprenyl diphosphate [cytosol] + Two linked disacharide pentapeptide murein units (uncrosslinked, middle of chain) [periplasm]. Murein polymerizing transglycosylase, encoded by WP_081144972.1 or WP_081149663.1 or WP_081152128.1.
- Two linked disacharide pentapeptide murein units (uncrosslinked, middle of chain) => D-Alanine + Two disacharide linked murein units, pentapeptide crosslinked tetrapeptide (A2pm->D-ala) (middle of chain) in the periplasm. Murein crosslinking transpeptidase 1A:(A2pm->D-ala) (periplasm), encoded by WP_081144496.1.
- H2O + Two disacharide linked murein units, pentapeptide crosslinked tetrapeptide (A2pm->D-ala) (middle of chain) => D-Alanine + Two disacharide linked murein units, tetrapeptide corsslinked tetrapeptide (A2pm->D-ala) (middle of chain) in the periplasm. Murein D,D-carboxypeptidase (murein5px4p) (periplasm) (EC 3.4.16.4), encoded by WP_081147948.1.
- Two linked disacharide pentapeptide murein units (uncrosslinked, middle of chain) => D-Alanyl-D-alanine + Two disacharide linked murein units, pentapeptide corsslinked tripeptide (A2pm->A2pm) (middle of chain) in the periplasm. Murein crosslinking transpeptidase 1B:(A2pm->A2pm) (periplasm), encoded by WP_081144496.1.
- H2O + Two linked disacharide pentapeptide murein units (uncrosslinked, middle of chain) => D-Alanine + Two linked disacharide pentapeptide and tetrapeptide murein units (uncrosslinked, middle of chain) in the periplasm. Murein D,D-carboxypeptidase (murein5p5p) (periplasm) (EC 3.4.16.4), encoded by WP_081147948.1.
- H2O + Two linked disacharide pentapeptide and tetrapeptide murein units (uncrosslinked, middle of chain) => D-Alanine + Two linked disacharide tetrapeptide murein units (uncrosslinked, middle of chain) in the periplasm. Murein D,D-carboxypeptidase (murein5p4p) (periplasm) (EC 3.4.16.4), encoded by WP_081147948.1.
- H2O + Two linked disacharide tetrapeptide murein units (uncrosslinked, middle of chain) => D-Alanine + Two linked disacharide tetrapeptide and tripeptide murein units (uncrosslinked, middle of chain) in the periplasm. Murein L,D-carboxypeptidase (murein4p4p) (periplasm) (EC 3.4.17.13), no gene assigned.
- Undecaprenyl-diphospho-N-acetylmuramoyl-(N-acetylglucosamine)-L-ala-D-glu-meso-2,6-diaminopimeloyl-D-ala-D-ala [cytosol] + Two linked disacharide pentapeptide murein units (uncrosslinked, middle of chain) [periplasm] => H+ [cytosol] + Undecaprenyl diphosphate [cytosol] + Three linked disacharide pentapeptide murein units (uncrosslinked, middle of chain) [periplasm]. Murein polymerizing transglycosylase 2 (three linked units), encoded by WP_081145033.1 or WP_081149663.1.
- Three linked disacharide pentapeptide murein units (uncrosslinked, middle of chain) => 2 D-Alanine + Three disacharide linked murein units (pentapeptide crosslinked tetrapeptide (A2pm->D-ala) tetrapeptide corsslinked tetrapeptide (A2pm->D-ala)) (middle of chain) in the periplasm. Murein crosslinking transpeptidase 1A:(A2pm->D-ala) (periplasm), encoded by WP_081144496.1.
- H2O + Three disacharide linked murein units (pentapeptide crosslinked tetrapeptide (A2pm->D-ala) tetrapeptide corsslinked tetrapeptide (A2pm->D-ala)) (middle of chain) => D-Alanine + Three disacharide linked murein units (tetrapeptide crosslinked tetrapeptide (A2pm->D-ala) & tetrapeptide corsslinked tetrapeptide (A2pm->D-ala)) (middle of chain) in the periplasm. Murein D,D-carboxypeptidase (murein5px4px4p) (periplasm) (EC 3.4.16.4), encoded by WP_081147948.1.

Subsystem: Murein Biosynthesis